Organism: Limosilactobacillus frumenti DSM 13145. Proteins placed by automatic annotation (unreviewed entries).

Other members. Genes: FD27_GL001451 (A0A0R1P0V1)

Pathway: L-methionine biosynthesis via salvage pathway (amino-acid biosynthesis) in Limosilactobacillus frumenti DSM 13145.
